AGORA2 Desulfovibrio desulfuricans subsp aestuarii DSM 17919 ATCC 29578: Vitamin B12 metabolism
Organism: Desulfovibrio desulfuricans subsp aestuarii DSM 17919 ATCC 29578
29 reactions and 27 genes.

1. Cobinamide adenyltransferase, EC 2.5.1.17
   ATP + Cobinamide + H+ <=> Adenosyl cobinamide + triphosphate(5-)  (cytosol)
   Genes: F461_RS0113025

2. Adenosyl cobinamide kinase, EC 2.7.1.156
   Adenosyl cobinamide + ATP => Adenosyl cobinamide phosphate + ADP + H+  (cytosol)
   Genes: F461_RS0110315

3. Adenosyl cobinamide phosphate guanyltransferase, EC 2.7.1.156
   Adenosyl cobinamide phosphate + GTP + H+ => Adenosine-GDP-cobinamide + Diphosphate  (cytosol)
   Genes: 1121444.3.2049_35.peg

4. Adenosylcobalamin 5-phosphate synthase, EC 3.1.3.73
   Adenosine-GDP-cobinamide + N1-(alpha-D-ribosyl)-5,6-dimethylbenzimidazole => Adenosylcobalamin + GMP + H+  (cytosol)
   Genes: 1121444.3.795_37.peg

5. Adenosyl cobinamide kinase (GTP), EC 2.7.1.156
   Adenosyl cobinamide + GTP => Adenosyl cobinamide phosphate + GDP + H+  (cytosol)
   Genes: F461_RS0110315

6. NADH cobIIalamin oxidoreductase, EC 1.16.1.4
   2 Cob(I)alamin + H+ + NAD+ <=> 2 Cob(II)alamin + NADH  (cytosol)
   Genes: F461_RS0104610 or F461_RS0107655

7. precorrin-3B C17-methyltransferase, EC 2.1.1.131
   S-Adenosyl-L-methionine + cobalt-precorrin 3 => S-Adenosyl-L-homocysteine + cobalt-precorrin 4  (cytosol)
   Genes: 1121444.3.1944_9.peg or 1121444.3.1945_9.peg

8. S adenosyl L methionine precorrin 1 C methyltransferase
   S-Adenosyl-L-methionine + Precorrin 1 <=> S-Adenosyl-L-homocysteine + dihydrosirohydrochlorin  (cytosol)
   Genes: F461_RS0104425

9. S adenosyl L methionine uroporphyrinogen III C methyltransferase
   S-Adenosyl-L-methionine + Uroporphyrinogen III <=> S-Adenosyl-L-homocysteine + H+ + Precorrin 1  (cytosol)
   Genes: F461_RS0104425

10. precorrin-2 C20-methyltransferase, EC 2.1.1.130
   S-Adenosyl-L-methionine + dihydrosirohydrochlorin => S-Adenosyl-L-homocysteine + H+ + Precorrin 3 A  (cytosol)
   Genes: 1121444.3.1565.peg

11. sirohydrochlorin dehydrogenase (NAD), EC 1.3.1.76, 2.1.1.107
   dihydrosirohydrochlorin + NAD+ => H+ + NADH + sirohydrochlorin  (cytosol)
   Genes: 1121444.3.2663_1.peg or 1121444.3.862_2.peg

12. sirohydrochlorin cobaltochelatase, irreversible, EC 4.99.1.3
   Co2+ + sirohydrochlorin => cobalt-precorrin 2 + H+  (cytosol)
   Genes: 1121444.3.1561_3.peg or 1121444.3.2465_3.peg

13. sirohydrochlorin ferrochelatase, EC 2.1.1.107, 1.3.1.76, 4.99.1.4
   Fe2+ + sirohydrochlorin => 3 H+ + Siroheme  (cytosol)
   Genes: F461_RS0112400 or F461_RS0107875

14. Precorrin-5 C1-methyltransferase, step 2
   S-Adenosyl-L-methionine + Cobalt-precorrin-5b => S-Adenosyl-L-homocysteine + cobalt-precorrin 6  (cytosol)
   Genes: 1121444.3.1363_13.peg

15. precorrin-6Y C5,15-methyltransferase (decarboxylating), EC 2.1.1.132
   2 S-Adenosyl-L-methionine + cobalt-dihydro-precorrin 6 => 2 S-Adenosyl-L-homocysteine + CO2 + cobalt-precorrin 8 + H+  (cytosol)
   Genes: 1121444.3.1364_21_17.peg

16. precorrin-8X methylmutase, EC 5.4.1.2
   cobalt-precorrin 8 <=> Cobyrinate  (cytosol)
   Genes: 1121444.3.1906_24.peg

17. Cob(II)yrinate a,c-diamide synthase (glutamine-hydrolysing), EC 6.3.1.-
   2 ATP + Cobyrinate + 2 L-glutamine + H2O => 2 ADP + Cob(II)yrinate a,c diamide + 2 L-glutamate + H+ + Diphosphate  (cytosol)
   Genes: 1121444.3.1837_27.peg or 1121444.3.1905_27.peg

18. Oxygen Independent coproporphyrinogen-III oxidase, EC 1.3.99.22
   2 S-Adenosyl-L-methionine + Coproporphyrinogen III => 2 CO2 + 2 5-Deoxyadenosine + 2 L-methionine + Protoporphyrinogen IX  (cytosol)

19. protoporphyrinogen oxidase (anaerobic), EC 1.3.3.4
   3 Fumarate + Protoporphyrinogen IX => Protoporphyrin + 3 Succinate  (cytosol)

20. cob(I)yrinic acid a,c-diamide adenosyltransferase, EC 2.5.1.17
   ATP + Cob(I)yrinate a,c diamide + H+ => Adenosyl cobyrinate diamide + triphosphate(5-)  (cytosol)
   Genes: 1121444.3.2576_29.peg or 1121444.3.906_31.peg

21. adenosylcobyric acid synthase (glutamine-hydrolysing), EC 6.3.5.10
   Adenosyl cobyrinate diamide + 4 ATP + 4 L-glutamine + 4 H2O => adenosyl-cobyric acid + 4 ADP + 4 L-glutamate + 4 H+ + 4 phosphate  (cytosol)
   Genes: 1121444.3.659.peg

22. adenosylcobinamide-phosphate synthase, EC 6.3.1.10
   adenosyl-cobyric acid + D-1-Aminopropan-2-ol O-phosphate + ATP => Adenosyl cobinamide phosphate + ADP + H+ + phosphate  (cytosol)
   Genes: 1121444.3.2196_33.peg

23. precorrin-3B C17-methyltransferase, EC 2.1.1.131
   S-Adenosyl-L-methionine + Precorrin 3B => S-Adenosyl-L-homocysteine + 3 H+ + Precorrin 4  (cytosol)
   Genes: 1121444.3.1944_9.peg or 1121444.3.1945_9.peg

24. precorrin-4 C11-methyltransferase, EC 2.1.1.133
   S-Adenosyl-L-methionine + Precorrin 4 => S-Adenosyl-L-homocysteine + H+ + Precorrin 5  (cytosol)
   Genes: 1121444.3.1365.peg

25. precorrin-6Y C5,15-methyltransferase (decarboxylating), EC 2.1.1.132
   2 S-Adenosyl-L-methionine + Precorrin 6B => 2 S-Adenosyl-L-homocysteine + CO2 + 2 H+ + Precorrin 8  (cytosol)
   Genes: 1121444.3.1364_21_17.peg

26. precorrin-8X methylmutase, EC 5.4.1.2
   H+ + Precorrin 8 => Hydrogenobyrinate  (cytosol)
   Genes: 1121444.3.1906_24.peg

27. Hydrogenobyrinate  <=> Hydrogenobyrinate a,c diamide, EC 6.3.5.9, 6.3.5.11
   2 ATP + 2 L-glutamine + H2O + Hydrogenobyrinate => 2 ADP + 2 L-glutamate + H+ + Hydrogenobyrinate a,c diamide + Diphosphate  (cytosol)
   Genes: 1121444.3.1837_27.peg or 1121444.3.1905_27.peg

28. alpha-ribazole 5-phosphate phosphatase, EC 3.1.3.-
   N1-(5-Phospho-alpha-D-ribosyl)-5,6-dimethylbenzimidazole + H2O => phosphate + N1-(alpha-D-ribosyl)-5,6-dimethylbenzimidazole  (cytosol)

29. threonine-phosphate decarboxylase, EC 4.1.1.81
   H+ + L-Threonine O-3-phosphate => D-1-Aminopropan-2-ol O-phosphate + CO2  (cytosol)
   Genes: 1121444.3.741.peg

Genes: 1121444.3.2049_35.peg, 1121444.3.2196_33.peg, 1121444.3.659.peg, F461_RS0110315, 1121444.3.795_37.peg, F461_RS0113025, F461_RS0104610, F461_RS0107655, 1121444.3.1944_9.peg, 1121444.3.1945_9.peg, 1121444.3.1363_13.peg, 1121444.3.1364_21_17.peg, 1121444.3.1906_24.peg, 1121444.3.2576_29.peg, 1121444.3.906_31.peg, 1121444.3.1837_27.peg, 1121444.3.1905_27.peg, F461_RS0104425, 1121444.3.1365.peg, 1121444.3.1565.peg, 1121444.3.1561_3.peg, 1121444.3.2465_3.peg, 1121444.3.2663_1.peg, 1121444.3.862_2.peg, F461_RS0112400, F461_RS0107875, 1121444.3.741.peg